Organism: Equus caballus

Receptors in cell-cell communication lists:
CUBN: listed by ConnectomeDB2025; inferred from the human pair; PMID 9572993

Ligand: CBLIF